Fatty acid degradation - Pyrodictium abyssi
KEGG pathway pabi00071
Organism: Pyrodictium abyssi (Prokaryotes > Archaea > Thermoproteota > Pyrodictium)
Genes are placed on KEGG's reference pathway by orthology. The organism may not use every step.
Class: Metabolism > Lipid metabolism

Reactions
- 3-Oxohexanoyl-CoA <=> Butanoyl-CoA + Acetyl-CoA. Acetyl-CoA + Butanoyl-CoA <=> CoA + 3-Oxohexanoyl-CoA (R01177, EC 2.3.1.9). Catalysed by acetyl-CoA C-acetyltransferase: PABY_01510, PABY_23210, PABY_23940.
- Acetoacetyl-CoA <=> Acetyl-CoA. 2 Acetyl-CoA <=> CoA + Acetoacetyl-CoA (R00238, EC 2.3.1.9). Catalysed by acetyl-CoA C-acetyltransferase: PABY_01510, PABY_23210, PABY_23940.
- Hexadecanoic acid <=> Palmitoyl-CoA. ATP + Hexadecanoic acid + CoA <=> AMP + Palmitoyl-CoA + Diphosphate (R01280, EC 6.2.1.3). Catalysed by long-chain-fatty-acid---CoA ligase: PABY_01530, PABY_22820, PABY_22840.
- Primary alcohol <=> Aldehyde. Primary alcohol + NAD+ <=> Aldehyde + NADH + H+ (R00623, EC 1.1.1.1). Catalysed by alcohol dehydrogenase: PABY_22110.

Modules complete in this genome
- beta-Oxidation, acyl-CoA synthesis (M00086)
